Polypeptide chain elongation in Poriferisphaera corsica

Class: Protein biosynthesis. Proteins placed by automatic annotation (unreviewed entries).

Other members. Genes: efp (KS4_30480, A0A517YXN0)
